Coenzyme F420 biosynthesis in Nocardia veterana

Class: Cofactor biosynthesis. Proteins placed by automatic annotation (unreviewed entries).

Member: 2-phospho-L-lactate transferase (EC 2.7.8.28). Genes: fbiA (HGA07_10320, A0A7X6LY45)
  enolpyruvoyl-2-diphospho-5'-guanosine + 7,8-didemethyl-8-hydroxy-5-deazariboflavin = dehydro coenzyme F420-0 + GMP + H(+) [RHEA:27510]
Member: phosphoenolpyruvate guanylyltransferase (EC 2.7.7.105). Genes: cofC (HGA07_03745, A0A7X6LV74)
  phosphoenolpyruvate + GTP + H(+) = enolpyruvoyl-2-diphospho-5'-guanosine + diphosphate [RHEA:30519]
Member: coenzyme F420-1:gamma-L-glutamate ligase (EC 6.3.2.34); coenzyme F420-0:L-glutamate ligase (EC 6.3.2.31); dehydro coenzyme F420 reductase (EC 1.3.8.17). Genes: fbiB (HGA07_10325, A0A7X6LWT3)
  oxidized coenzyme F420-1 + GTP + L-glutamate = oxidized coenzyme F420-2 + GDP + phosphate + H(+) [RHEA:30523]
  oxidized coenzyme F420-0 + GTP + L-glutamate = oxidized coenzyme F420-1 + GDP + phosphate + H(+) [RHEA:30555]
  oxidized coenzyme F420-0 + FMN + H(+) = dehydro coenzyme F420-0 + FMNH2 [RHEA:60360]
